One subsystem of Path2Models BMID000000140479, a genome-scale metabolic model of Pyrobaculum calidifontis (strain JCM 11548 / VA1): 47 reactions and 67 genes.
The model assigns no subsystems; reactions are grouped by the KEGG pathway of their KEGG reaction, so a group may be only a fragment of its pathway. Arrows are two-way because the pipeline did not curate directions.

reaction | equation | compartment | EC | gene rule | PMID
ATP:UMP phosphotransferase | UDP + ADP <=> ATP + UMP(2-) | intracellular | 2.7.4.14, 2.7.4.22, 2.7.4.25, 2.7.4.4 | pyrH [Pcal_1804] or cmk [Pcal_1109] or MetaCyc_GIX2_151_MONOMER or MetaCyc_GIX2_1845_MONOMER or MetaCyc_GIX2_1138_MONOMER | -
UMP:diphosphate phospho-alpha-D-ribosyltransferase | uracil + 5-phosphoribosyl diphosphate <=> diphosphate(3-) + UMP(2-) | intracellular | 2.4.2.9 | upp [Pcal_0608] or MetaCyc_GIX2_625_MONOMER | -
Orotidine-5'-phosphate:diphosphate phospho-alpha-D-ribosyl-transferase | orotate + 5-phosphoribosyl diphosphate <=> diphosphate(3-) + orotidine 5'-phosphate(3-) | intracellular | 2.4.2.10 | pyrE [Pcal_1777] or MetaCyc_GIX2_1818_MONOMER | -
orotidine-5'-phosphate carboxy-lyase (UMP-forming) | H(+) + orotidine 5'-phosphate(3-) <=> CO(2) + UMP(2-) | intracellular | 4.1.1.23 | PCAL_RS11425 [Pcal_2155] or MetaCyc_GIX2_2206_MONOMER | -
Uridine 5'-monophosphate phosphohydrolase | H2O + UMP(2-) <=> uridine + phosphate | intracellular | 3.1.3.1, 3.1.3.2, 3.1.3.25, 3.1.3.31, 3.1.3.5, 3.1.4.16 | surE [Pcal_0353] or surE [Pcal_1981] | -
Uridine:phosphate alpha-D-ribosyltransferase | uridine + phosphate <=> uracil + alpha-D-ribose 1-phosphate(2-) | intracellular | 2.4.2.2, 2.4.2.3 | udp [Pcal_1837] or MetaCyc_GIX2_1880_MONOMER | -
uracil hydro-lyase (adding D-ribose 5-phosphate;pseudouridine-5'-phosphate-forming) | H2O + pseudouridine 5'-phosphate(2-) <=> uracil + D-ribose 5-phosphate | intracellular | 3.2.-.-, 4.2.1.70 | MetaCyc_GIX2_1763_MONOMER or MetaCyc_GIX2_56_MONOMER or MetaCyc_GIX2_719_MONOMER or MetaCyc_GIX2_1823_MONOMER | -
Cytosine aminohydrolase | H(+) + H2O + cytosine <=> NH4(+) + uracil | intracellular | 3.5.4.1 | - | -
CTP aminohydrolase | H(+) + H2O + CTP(3-) <=> UTP (3-) + NH4(+) | intracellular | 3.5.4.13 | dcd [Pcal_1021] | -
UTP:ammonia ligase (ADP-forming) | 2 H(+) + CTP(3-) + ADP + phosphate <=> UTP (3-) + NH4(+) + ATP | intracellular | 6.3.4.2 | PCAL_RS10505 [Pcal_1984] | -
Cytidine aminohydrolase | H(+) + H2O + cytidine <=> NH4(+) + uridine | intracellular | 3.5.4.5 | PCAL_RS00055 [Pcal_0011] or MetaCyc_GIX2_11_MONOMER | -
dCTP aminohydrolase | H(+) + H2O + dCTP(3-) <=> NH4(+) + dUTP(3-) | intracellular | 3.5.4.13, 3.5.4.14 | dcd [Pcal_1021] or MetaCyc_GIX2_1047_MONOMER | -
ATP:dUDP phosphotransferase | H(+) + ATP + dUDP <=> dUTP(3-) + ADP | intracellular | 2.7.4.6 | PCAL_RS02825 [Pcal_0523] | -
dUTP nucleotidohydrolase | H2O + dUTP(3-) <=> H(+) + diphosphate(3-) + dUMP | intracellular | 3.6.1.19, 3.6.1.23 | PCAL_RS08960 [Pcal_1696] or MetaCyc_GIX2_1047_MONOMER | -
5,10-methylenetetrahydrofolate,NADPH:dUMP C-methyltransferase | H(+) + (6R)-5,10-methylenetetrahydrofolate + dUMP + NADPH <=> dTMP + NADP(+) + (6S)-5,6,7,8-tetrahydrofolate | intracellular | 2.1.1.148 | PCAL_RS02715 [Pcal_0501] or MetaCyc_GIX2_516_MONOMER | -
5,10-Methylenetetrahydrofolate:dUMP C-methyltransferase | (6R)-5,10-methylenetetrahydrofolate + dUMP <=> dTMP + dihydrofolate(2-) | intracellular | 2.1.1.45 | PCAL_RS03405 [Pcal_0637] | -
ATP:dTMP phosphotransferase | dTDP + ADP <=> dTMP + ATP | intracellular | 2.7.4.12, 2.7.4.9 | tmk [Pcal_0126] or MetaCyc_GIX2_128_MONOMER | -
Thymidylate 5'-phosphohydrolase | H2O + dTMP <=> thymidine + phosphate | intracellular | 3.1.3.35, 3.1.3.5 | surE [Pcal_0353] or surE [Pcal_1981] | -
NADPH:oxidized-thioredoxin oxidoreductase | H(+) + thioredoxin disulfide + NADPH <=> thioredoxin + NADP(+) | intracellular | 1.6.4.5, 1.8.1.9 | PCAL_RS03350 [Pcal_0626] or MetaCyc_GIX2_644_MONOMER | -
3-hydroxypropionate:NADP+ oxidoreductase | H(+) + 3-oxopropanoate + NADPH <=> NADP(+) + 3-hydroxypropanoate | intracellular | 1.1.1.-, 1.1.1.298 | MetaCyc_GIX2_1342_MONOMER | -
2'-Deoxyuridine 5'-diphosphate:oxidized-thioredoxin 2'-oxidoreductase | thioredoxin + UDP <=> thioredoxin disulfide + H2O + dUDP | intracellular | 1.17.4.1 | PCAL_RS09500 [Pcal_1797] or MetaCyc_GIX2_1838_MONOMER | -
ATP:dUMP phosphotransferase | dUDP + ADP <=> dUMP + ATP | intracellular | 2.7.4.14, 2.7.4.22, 2.7.4.25, 2.7.4.4, 2.7.4.9, 2.7.4.- | tmk [Pcal_0126] | -
2'-Deoxycytidine diphosphate:oxidized-thioredoxin 2'-oxidoreductase | thioredoxin + CDP <=> thioredoxin disulfide + H2O + dCDP | intracellular | 1.17.4.1 | PCAL_RS09500 [Pcal_1797] | -
ATP:dCDP phosphotransferase | H(+) + ATP + dCDP <=> dCTP(3-) + ADP | intracellular | 2.7.4.6 | PCAL_RS02825 [Pcal_0523] or MetaCyc_GIX2_538_MONOMER | -
Deoxycytidine triphosphate:DNA deoxynucleotidyltransferase (DNA-directed) | diphosphate(3-) + DNA <=> dCTP(3-) + DNA | intracellular | 2.7.7.7 | PCAL_RS03730 [Pcal_0696] or PCAL_RS05065 [Pcal_0952] or PCAL_RS05575 [Pcal_1049] or PCAL_RS05770 [Pcal_1087] | -
deoxythymidine triphosphate:DNA deoxynucleotidyltransferase (DNA-directed) | diphosphate(3-) + DNA <=> dTTP(3-) + DNA | intracellular | 2.7.7.7 | PCAL_RS03730 [Pcal_0696] or PCAL_RS05065 [Pcal_0952] or PCAL_RS05575 [Pcal_1049] or PCAL_RS05770 [Pcal_1087] | -
ATP:dTDP phosphotransferase | H(+) + dTDP + ATP <=> dTTP(3-) + ADP | intracellular | 2.7.4.6 | PCAL_RS02825 [Pcal_0523] or MetaCyc_GIX2_538_MONOMER | -
ATP:dCMP phosphotransferase | dCDP + ADP <=> dCMP(2-) + ATP | intracellular | 2.7.4.14, 2.7.4.25, 2.7.4.- | cmk [Pcal_1109] or MetaCyc_GIX2_1138_MONOMER | -
2'-Deoxycytidine 5'-monophosphate phosphohydrolase | H2O + dCMP(2-) <=> 2'-deoxycytidine + phosphate | intracellular | 3.1.3.-, 3.1.3.5 | surE [Pcal_0353] or surE [Pcal_1981] | -
Deoxycytidine aminohydrolase | H(+) + H2O + 2'-deoxycytidine <=> NH4(+) + 2'-deoxyuridine | intracellular | 3.5.4.14, 3.5.4.5 | PCAL_RS00055 [Pcal_0011] | -
dCDP nucleotidohydrolase | H2O + dCDP <=> H(+) + dCMP(2-) + phosphate | intracellular | 3.6.1.12, 3.6.1.15, 3.6.1.19, 3.6.1.6, 3.6.1.9 | cmk [Pcal_1109] | -
UTP:RNA uridylyltransferase | diphosphate(3-) + A 3'-phosphopolynucleotide <=> UTP (3-) + A 3'-phosphopolynucleotide | intracellular | 2.7.7.48, 2.7.7.52, 2.7.7.6 | PCAL_RS02340 [Pcal_0432] or PCAL_RS08420 [Pcal_1589] or PCAL_RS08595 [Pcal_1624] or PCAL_RS09365 [Pcal_1772] or PCAL_RS10535 [Pcal_1990] or spt4 [Pcal_1991] or PCAL_RS11090 [Pcal_2090] or PCAL_RS11095 [Pcal_2091] or rpoA1 [Pcal_2092] or rpoA2 [Pcal_2093] or PCAL_RS11125 [Pcal_2097] or PCAL_RS11145 [Pcal_2101] or PCAL_RS05265 [Pcal_0989] or PCAL_RS06240 [Pcal_1177] | -
CTP:RNA cytidylyltransferase (DNA-directed) | A 3'-phosphopolynucleotide + CTP(3-) <=> diphosphate(3-) + A 3'-phosphopolynucleotide | intracellular | 2.7.7.48, 2.7.7.6 | PCAL_RS02340 [Pcal_0432] or PCAL_RS08420 [Pcal_1589] or PCAL_RS08595 [Pcal_1624] or PCAL_RS09365 [Pcal_1772] or PCAL_RS10535 [Pcal_1990] or spt4 [Pcal_1991] or PCAL_RS11090 [Pcal_2090] or PCAL_RS11095 [Pcal_2091] or rpoA1 [Pcal_2092] or rpoA2 [Pcal_2093] or PCAL_RS11125 [Pcal_2097] or PCAL_RS11145 [Pcal_2101] or PCAL_RS05265 [Pcal_0989] or PCAL_RS06240 [Pcal_1177] | -
Uridine triphosphate pyrophosphohydrolase | H(+) + diphosphate(3-) + UMP(2-) <=> UTP (3-) + H2O | intracellular | 3.1.3.31, 3.1.4.1, 3.6.1.19, 3.6.1.23, 3.6.1.8, 3.6.1.9 | PCAL_RS08960 [Pcal_1696] | -
ATP:UDP phosphotransferase | H(+) + UDP + ATP <=> UTP (3-) + ADP | intracellular | 2.7.4.6 | PCAL_RS02825 [Pcal_0523] or MetaCyc_GIX2_538_MONOMER | -
UTP:L-glutamine amido-ligase (ADP-forming) | 2 H(+) + CTP(3-) + ADP + L-glutamate + phosphate <=> UTP (3-) + H2O + ATP + L-glutamine zwitterion | intracellular | 6.3.4.2 | PCAL_RS10505 [Pcal_1984] or MetaCyc_GIX2_2031_MONOMER | -
hydrogen-carbonate:L-glutamine amido-ligase (ADP-forming, carbamate-phosphorylating) | H2O + 2 ATP + L-glutamine zwitterion + bicarbonate <=> 2 H(+) + carbamoyl phosphate(2-) + 2 ADP + L-glutamate + phosphate | intracellular | 6.3.5.5 | carA [Pcal_0113] or carB [Pcal_0114] or MetaCyc_GIX2_115_MONOMER or MetaCyc_GIX2_116_MONOMER | -
carbamoyl-phosphate:L-aspartate carbamoyltransferase | H(+) + N-carbamoyl-L-aspartate(2-) + phosphate <=> carbamoyl phosphate(2-) + L-aspartate(1-) | intracellular | 2.1.3.2 | pyrI [Pcal_1776] or pyrB [Pcal_2154] or MetaCyc_GIX2_1817_MONOMER or MetaCyc_GIX2_2205_MONOMER | -
GTP:uridine 5'-phosphotransferase | H(+) + uridine + GTP <=> H(+) + GDP(2-) + UMP(2-) | intracellular | 2.7.1.48 | - | -
GTP:cytidine 5'-phosphotransferase | H(+) + cytidine + GTP <=> H(+) + GDP(2-) + CMP | intracellular | 2.7.1.-, 2.7.1.48 | - | -
(S)-dihydroorotate:fumarate oxidoreductase | orotate + succinate(2-) <=> (S)-dihydroorotate + fumarate(2-) | intracellular | 1.3.98.1 | PCAL_RS09405 [Pcal_1778] or MetaCyc_GIX2_1819_MONOMER | -
(S)-dihydroorotate amidohydrolase | H2O + (S)-dihydroorotate <=> H(+) + N-carbamoyl-L-aspartate(2-) | intracellular | 3.5.2.3 | PCAL_RS01215 [Pcal_0224] or MetaCyc_GIX2_230_MONOMER | -
(S)-dihydroorotate:quinone oxidoreductase | orotate + a quinol <=> a quinone + (S)-dihydroorotate | intracellular | 1.3.5.2 | PCAL_RS09405 [Pcal_1778] | -
(S)-dihydroorotate:NAD+ oxidoreductase | H(+) + NADH(2-) + orotate <=> (S)-dihydroorotate + NAD(+) | intracellular | 1.3.1.14, 1.3.3.2, 1.3.99.11 | PCAL_RS09405 [Pcal_1778] or MetaCyc_GIX2_1819_MONOMER | -
ATP:CDP phosphotransferase | H(+) + CDP + ATP <=> CTP(3-) + ADP | intracellular | 2.7.4.3, 2.7.4.6 | PCAL_RS02825 [Pcal_0523] or MetaCyc_GIX2_538_MONOMER | -
ATP:CMP phosphotransferase | CDP + ADP <=> ATP + CMP | intracellular | 2.7.4.14, 2.7.4.25, 2.7.4.3 | cmk [Pcal_1109] or MetaCyc_GIX2_1138_MONOMER | -
Cytidine-5'-monophosphate phosphohydrolase | H2O + CMP <=> cytidine + phosphate | intracellular | 3.1.3.1, 3.1.3.2, 3.1.3.5 | surE [Pcal_0353] or surE [Pcal_1981] | -

Genes: PCAL_RS09500, MetaCyc_GIX2_1838_MONOMER, pyrH, cmk, MetaCyc_GIX2_151_MONOMER, MetaCyc_GIX2_1845_MONOMER, MetaCyc_GIX2_1138_MONOMER, PCAL_RS02715, MetaCyc_GIX2_516_MONOMER, carA, carB, MetaCyc_GIX2_115_MONOMER, MetaCyc_GIX2_116_MONOMER, pyrI, pyrB, MetaCyc_GIX2_1817_MONOMER, MetaCyc_GIX2_2205_MONOMER, PCAL_RS01215, MetaCyc_GIX2_230_MONOMER, PCAL_RS09405, MetaCyc_GIX2_1819_MONOMER, pyrE, MetaCyc_GIX2_1818_MONOMER, PCAL_RS02340, PCAL_RS08420, PCAL_RS08595, PCAL_RS09365, PCAL_RS10535, spt4, PCAL_RS11090, PCAL_RS11095, rpoA1, rpoA2, PCAL_RS11125, PCAL_RS11145, PCAL_RS05265, PCAL_RS06240, PCAL_RS02825, MetaCyc_GIX2_538_MONOMER, dcd, PCAL_RS10505, MetaCyc_GIX2_2031_MONOMER, upp, MetaCyc_GIX2_625_MONOMER, surE, udp, MetaCyc_GIX2_1880_MONOMER, PCAL_RS00055, MetaCyc_GIX2_11_MONOMER, PCAL_RS03350, MetaCyc_GIX2_644_MONOMER, MetaCyc_GIX2_1047_MONOMER, PCAL_RS03730, PCAL_RS05065, PCAL_RS05575, PCAL_RS05770, tmk, PCAL_RS03405, MetaCyc_GIX2_128_MONOMER, PCAL_RS11425, MetaCyc_GIX2_2206_MONOMER, PCAL_RS08960, MetaCyc_GIX2_1342_MONOMER, MetaCyc_GIX2_1763_MONOMER, MetaCyc_GIX2_56_MONOMER, MetaCyc_GIX2_719_MONOMER, MetaCyc_GIX2_1823_MONOMER

Subsystem: Pyrimidine metabolism